One subsystem of EMBL GEMs Arthrobacter cupressi CGMCC 1 10783, a genome-scale metabolic model of Arthrobacter cupressi CGMCC 1 10783: 11 reactions and 15 genes.
The model file names no subsystems; reactions are grouped by the subsystem or pathway that their identifiers have in BiGG, VMH, KEGG or MetaCyc, so a group may be only a fragment of its pathway.

- Nicotinamide adenine dinucleotide phosphate + D-Serine <=> 2-Aminomalonate semialdehyde + H+ + Nicotinamide adenine dinucleotide phosphate - reduced in the cytosol. D-serine dehydrogenase, encoded by WP_074588461.1.
- Nicotinamide adenine dinucleotide phosphate + L-Serine <=> 2-Aminomalonate semialdehyde + H+ + Nicotinamide adenine dinucleotide phosphate - reduced in the cytosol. L-serine dehydrogenase (EC 1.1.1.276), encoded by WP_074588461.1 or WP_074591388.1.
- ATP + (R)-Glycerate => D-Glycerate 2-phosphate + ADP + H+ in the cytosol. Glycerate kinase (EC 2.7.1.31), encoded by WP_074588651.1.
- 3-Phospho-D-glycerate + Nicotinamide adenine dinucleotide => 3-Phosphohydroxypyruvate + H+ + Nicotinamide adenine dinucleotide - reduced in the cytosol. Phosphoglycerate dehydrogenase (EC 1.1.1.95), encoded by WP_074587275.1 or WP_074587283.1 or WP_074589993.1.
- 3-Phosphohydroxypyruvate + L-Glutamate => 2-Oxoglutarate + O-Phospho-L-serine in the cytosol. Phosphoserine transaminase (EC 2.6.1.52), encoded by WP_074586018.1.
- H2O + O-Phospho-L-serine => Phosphate + L-Serine in the cytosol. Phosphoserine phosphatase (L-serine) (EC 3.1.3.3), encoded by WP_074586974.1 or WP_074589585.1.
- L-Serine + 5,6,7,8-Tetrahydrofolate <=> Glycine + H2O + 5,10-Methylenetetrahydrofolate in the cytosol. Glycine hydroxymethyltransferase, reversible (EC 2.1.2.1), encoded by WP_074585995.1 or WP_074586291.1.
- Acetyl-CoA + Glycine <=> L-2-Amino-3-oxobutanoate + Coenzyme A in the cytosol. Glycine C-acetyltransferase (EC 2.3.1.37), encoded by WP_074589045.1.
- L-Serine => Ammonium + Pyruvate in the cytosol. L-serine deaminase (EC 4.3.1.19), encoded by WP_074585996.1 or WP_074586353.1.
- D-Serine => Ammonium + Pyruvate in the cytosol. D-serine deaminase (EC 4.3.1.18), encoded by WP_074585996.1.
- Nicotinamide adenine dinucleotide + L-Threonine => L-2-Amino-3-oxobutanoate + H+ + Nicotinamide adenine dinucleotide - reduced in the cytosol. L-threonine dehydrogenase (EC 1.1.1.103), encoded by WP_074589282.1.

Subsystem: Glycine and Serine Metabolism